GDP-alpha-D-mannose biosynthesis in Ceratitis capitata

Class: Nucleotide-sugar biosynthesis. Proteins placed by automatic annotation (unreviewed entries).

Sub-pathway: alpha-D-mannose 1-phosphate from D-fructose 6-phosphate
Step 1 of 2: mannose-6-phosphate isomerase (EC 5.3.1.8). Genes: MPI (W8AZ58), CCAP1982_LOCUS3642 (A0A811UAC1)
  D-mannose 6-phosphate = D-fructose 6-phosphate [RHEA:12356]
Step 2 of 2: phosphomannomutase (EC 5.4.2.8). Genes: PMM (W8BKA2)
  alpha-D-mannose 1-phosphate = D-mannose 6-phosphate [RHEA:11140]

Not placed at a step:
Other members. Genes: GMPPB (W8AZC8), CCAP1982_LOCUS736 (A0A811U186), CCAP1982_LOCUS3604 (A0A811U7N9), CCAP1982_LOCUS10775 (A0A811UTI6)
